Organism: Eucalyptus grandis
Source: MapMan bin assignment (MapMan 3, Phytozome 201)

Genes assigned to this bin (1):
- LOC104428377 (phosphoribosylglycinamide formyltransferase, chloroplastic)

MapMan bin: nucleotide metabolism > synthesis > purine > GAR transformylase
Identifier: 23.1.2.3
Parent bin: nucleotide metabolism > synthesis > purine
